Cellular respiration > oxidative phosphorylation > alternative NAD(P)H dehydrogenase activities > type-II NAD(P)H dehydrogenase activities > NAD(P)H dehydrogenase (NDC)
Oropetium thomaeum, MapMan bin assignment (PLAZA 5.0)

Identifier: 2.4.2.1.3
Parent bin: Cellular respiration > oxidative phosphorylation > alternative NAD(P)H dehydrogenase activities > type-II NAD(P)H dehydrogenase activities

Genes assigned to this bin (1):
- Ot_Chr2_g17141
